Organism: Populus trichocarpa
Source: MapMan bin assignment (PLAZA 5.0)

IRE1-bZIP60 pathway (13):
LOC18101071, LOC7455188, LOC7465341, LOC7467042, LOC7468116, LOC7470184, LOC7476342, LOC7478891, LOC7487402, LOC7494711, LOC7494731, Potri.002G007201, Potri.017G133300

S1P/S2P-bZIP17/28 pathway (7):
LOC18108930, LOC7497561, LOC112326763, LOC7481812, LOC7458910, LOC7458767, LOC7482192

MapMan bin: Multi-process regulation > UPR (Unfolded Protein Response) signalling
Identifier: 27.11
Parent bin: Multi-process regulation
Child terms with annotated genes: Multi-process regulation > UPR (Unfolded Protein Response) signalling > IRE1-bZIP60 pathway (13); Multi-process regulation > UPR (Unfolded Protein Response) signalling > S1P/S2P-bZIP17/28 pathway (7)
